Gut microbiome atlas model msp_1880, a genome-scale metabolic model of unclassified Phascolarctobacterium (metagenomic species pangenome msp_1880): subsystems with one or two reactions
The model file names no subsystems; reactions are grouped by the subsystem or pathway that their identifiers have in BiGG, VMH, KEGG or MetaCyc, so a group may be only a fragment of its pathway.

(aminomethyl)phosphonate degradation
- H2O + PPi => 2 Phosphate + 2 H+ in the cytosol. Pyrophosphate phosphohydrolase (EC 3.6.1.1), no gene assigned.

superoxide radicals degradation
- 2 O2- => O2 + H2O2 in the cytosol. Superoxide:superoxide oxidoreductase (EC 1.15.1.1), no gene assigned.

Galactose metabolism
- UDP-glucose <=> UDP-galactose in the cytosol. UDPglucose 4-epimerase (EC 5.1.3.2), no gene assigned.
- ATP + D-Tagatose 6-phosphate => ADP + D-Tagatose 1,6-biphosphate in the cytosol. ATP:D-tagatose-6-phosphate 1-phosphotransferase (EC 2.7.1.11, 2.7.1.144, 2.7.1.145, 2.7.1.56), no gene assigned.

Synthesis and degradation of ketone bodies
- HMG-CoA <=> Acetyl-CoA + Acetoacetate in the cytosol. (S)-3-Hydroxy-3-methylglutaryl-CoA acetoacetate-lyase (EC 4.1.3.4), no gene assigned.
- Succinyl-CoA + Acetoacetate <=> Succinate + Acetoacetyl-CoA in the cytosol. Succinyl-CoA:3-oxo-acid CoA-transferase (EC 2.8.3.5), no gene assigned.

superpathway of chorismate metabolism
- H2O + GTP => Formate + H+ + 7,8-Dihydroneopterin 3'-triphosphate in the cytosol. GTP 7,8-8,9-dihydrolase (EC 3.5.4.16), no gene assigned.

S-methyl-5-thio-alpha-D-ribose 1-phosphate degradation II
- MTTL + O-Acetyl-L-homoserine => Acetate + L-Methionine + H+ in the cytosol. O-Acetyl-L-homoserine acetate-lyase (adding methanethiol) (EC 2.5.1.49, 4.2.99.10), no gene assigned.

Valine, leucine and isoleucine degradation
- L-methylmalonyl-CoA <=> Succinyl-CoA in the cytosol. (R)-2-Methyl-3-oxopropanoyl-CoA CoA-carbonylmutase (EC 5.4.99.2), no gene assigned.
- FADH2 + Dimethylacryloyl-CoA => FAD + Isovaleryl-CoA in the cytosol. 3-Methylbutanoyl-CoA:(acceptor) 2,3-oxidoreductase (EC 1.3.99.3, 1.3.99.10), no gene assigned.

Propanoate metabolism
- Phosphate + H+ + Propionyl-CoA <=> CoA + Propionyl phosphate in the cytosol. acetyl-CoA:phosphate acetyltransferase (EC 2.3.1.8), no gene assigned.
- Propionyl-CoA + Electron-transferring flavoprotein <=> Acrylyl-CoA + Reduced electron-transferring flavoprotein in the cytosol. Propanoyl-CoA:(acceptor) 2,3-oxidoreductase (EC 1.3.99.3), no gene assigned.

beta-Alanine metabolism
- Acrylyl-CoA + FADH2 => FAD + Propionyl-CoA in the cytosol. Propanoyl-CoA:(acceptor) 2,3-oxidoreductase (EC 1.3.99.3), no gene assigned.

glycerol degradation V
- Phosphoenolpyruvate + Glycerone => Pyruvate + Glycerone-phosphate in the cytosol. Phosphoenolpyruvate:glycerone phosphotransferase (EC 2.7.1.121), no gene assigned.

Carbon fixation in photosynthetic organisms
- D-fructose-6-phosphate + Glyceraldehyde3-phosphate <=> D-Xylulose5-phosphate + D-Erythrose4-phosphate in the cytosol. D-Fructose 6-phosphate:D-glyceraldehyde-3-phosphate glycolaldehyde (EC 2.2.1.1), no gene assigned.
- Sedoheptulose 1,7-bisphosphate <=> Glycerone-phosphate + D-Erythrose4-phosphate in the cytosol. Sedoheptulose 1,7-bisphosphate D-glyceraldehyde-3-phosphate-lyase (EC 4.1.2.13), no gene assigned.

Inositol phosphate metabolism
- H2O + Inositol 1-phosphate => Phosphate + H+ + L-Inositol in the cytosol. myo-Inositol 1-phosphate phosphahydrolase (EC 3.1.3.25), no gene assigned.
- H2O + Inositol 4-phosphate => Phosphate + H+ + L-Inositol in the cytosol. myo-Inositol 4-phosphate phosphahydrolase (EC 3.1.3.25), no gene assigned.

superpathway of (Kdo)2-lipid A biosynthesis
- D-Arabinose5-phosphate <=> D-Ribulose5-phosphate in the cytosol. D-Arabinose-5-phosphate ketol-isomerase (EC 5.3.1.13), no gene assigned.

succinoglycan biosynthesis
- UDP-galactose + Undecaprenylphosphate <=> UMP + alpha-D-Galactosyl-diphosphoundecaprenol in the cytosol. UDP galactose:undecaprenyl-phosphate galactose phosphotransferase (EC 2.7.8.6), no gene assigned.

sedoheptulose bisphosphate bypass
- ATP + Sedoheptulose7-phosphate => ADP + Sedoheptulose 1,7-bisphosphate in the cytosol. ATP:Sedoheptulose 7-phosphate 1-phosphotransferase (EC 2.7.1.11), no gene assigned.

L-lysine biosynthesis I
- Pyruvate + L-Aspartate4-semialdehyde => 2 H2O + H+ + Dihydrodipicolinate in the cytosol. L-Aspartate-4-semialdehyde hydro-lyase (adding pyruvate and (EC 4.2.1.52), no gene assigned.

Phenylpropanoid biosynthesis
- H+ + 4-Coumarate => CO2 + 4-Vinylphenol in the cytosol. phenylacrylic acid decarboxylase (EC 4.1.1.-), no gene assigned.
- H+ + Caffeate => CO2 + 3,4-Dihydroxystyrene in the cytosol. rxn02415 (EC 4.1.1.-), no gene assigned.

Benzoate degradation
- H+ + Glutaconyl-1-CoA => CO2 + Crotonyl-CoA in the cytosol. Glutaconyl-1-CoA carboxy-lyase (EC 4.1.1.70), no gene assigned.

Tryptophan metabolism
- 2 H2O + 3-Indoleacetonitrile <=> NH3 + Indoleacetate in the cytosol. 3-Indoleacetonitrile aminohydrolase (EC 3.5.5.1), no gene assigned.
- H2O + Indole-3-acetamide => NH3 + Indoleacetate in the cytosol. Indole-3-acetamide amidohydrolase (EC 3.5.1.4), no gene assigned.

superpathway of seleno-compound metabolism
- O-Acetyl-L-serine + Selenide <=> Acetate + H+ + Selenocysteine in the cytosol. O3-Acetyl-L-serine acetate-lyase (adding hydrogen sulfide) (EC 2.5.1.47), no gene assigned.

arachidonate metabolites biosynthesis
- H2O + Leukotriene C4 <=> L-Glutamate + LTD4 in the cytosol. (5-Glutamyl)-peptide:amino-acid 5-glutamyltransferase (EC 2.3.2.2), no gene assigned.

Butanoate metabolism
- H2O + Glutaconyl-1-CoA <=> 2-Hydroxyglutaryl-CoA in the cytosol. rxn02768 (EC 4.2.1.-), no gene assigned.
- Acetyl-CoA + 2-Hydroxyglutarate <=> Acetate + 2-Hydroxyglutaryl-CoA in the cytosol. (E)-Glutaconate CoA-transferase (EC 2.8.3.12), no gene assigned.

4-hydroxyphenylacetate degradation
- H+ + 5-Carboxy-2-oxohept-3-enedioate => CO2 + 2-Oxohept-3-enedioate in the cytosol. 5-Oxopent-3-ene-1,2,5-tricarboxylate carboxy-lyase (EC 4.1.1.68), no gene assigned.

Chloroalkane and chloroalkene degradation
- Pyrroloquinoline-quinone + 2-Chloroethanol => PQQH2 + 2-Chloroethanal in the cytosol. rxn03597 (EC 1.1.99.8), no gene assigned.
- H2O + ATP + H+ + Ethyne + Reducedferredoxin <=> ADP + Phosphate + Ethylene + Oxidizedferredoxin in the cytosol. rxn06926 (EC 1.18.6.1), no gene assigned.

poly(ribitol phosphate) wall teichoic acid biosynthesis I (B. subtilis)
- UDP-N-acetyl-D-mannosamine + Undecaprenyl diphospho N-acetyl-glucosamine <=> UDP + N-Acetyl-beta-D-mannosaminyl-1,4-N-acetyl-D- glucosaminyldiphosphoundecaprenol in the cytosol. UDP-N-acetyl-D-mannosamine:N-acetyl-beta-D- (EC 2.4.1.187), no gene assigned.

Biosynthesis of ansamycins
- ribose-5-phosphate + Aminofructose 6-phosphate => Sedoheptulose7-phosphate + Iminoerythrose 4-phosphate in the cytosol. sedoheptulose-7-phosphate:D-glyceraldehyde-3-phosphate (EC 2.2.1.1), no gene assigned.

adenosylcobalamin biosynthesis II (aerobic)
- S-Adenosyl-homocysteine + H+ + Precorrin 2 => S-Adenosyl-L-methionine + Precorrin 1 in the cytosol. S-adenosyl-L-methionine:precorrin-1 C-methyltransferase (EC 2.1.1.107), no gene assigned.
- S-Adenosyl-homocysteine + H+ + Precorrin 1 => S-Adenosyl-L-methionine + UroporphyrinogenIII in the cytosol. S-adenosyl-L-methionine:uroporphyrinogen-III C-methyltransferase (EC 2.1.1.107), no gene assigned.

oxalate degradation II
- Oxalate + Formyl-CoA <=> Formate + Oxalyl-CoA in the cytosol. formyl-CoA:oxalate CoA-transferase (EC 2.8.3.16), no gene assigned.

superpathway of L-arginine and L-ornithine degradation
- 4-Aminobutanal => H2O + 1-Pyrroline in the cytosol. rxn05118 (EC 2.6.1.82), no gene assigned.

Glycosphingolipid biosynthesis - ganglio series
- H2O + GM2 => N-Acetyl-D-chondrosamine + GM3 in the cytosol. N-Acetyl-D-galactosaminyl-(N-acetylneuraminyl)-D-galactosyl-D- (EC 3.2.1.52), no gene assigned.

Penicillin and cephalosporin biosynthesis
- H2O + Penam => H+ + Penicilloic acid in the cytosol. Penicillin hydrolase (EC 3.5.2.6), no gene assigned.

UREA CYCLE
- 2 ATP + NH3 + H2CO3 => 2 ADP + Phosphate + H+ + Carbamoylphosphate in the cytosol. rxn07456 (EC 6.3.5.5), no gene assigned.

Ascorbate and aldarate metabolism
- H2O + L-Galactose 1-phosphate => Phosphate + H+ + L-Galactose in the cytosol. rxn07489 (EC 3.1.3.-), no gene assigned.

Biosynthesis of unsaturated fatty acids
- NADPH + H+ + 3-Oxostearoyl-CoA => NADP + 3-Hydroxystearoyl-CoA in the cytosol. rxn07573 (EC 1.1.1.-), no gene assigned.

Styrene degradation
- NH3 + PACT => 2 H2O + H+ + Benzyl cyanide in the cytosol. phenylacetonitrile aminohydrolase (EC 3.5.5.1), no gene assigned.

enterobacterial common antigen biosynthesis
- UDP-N-acetylglucosamine + Undecaprenylphosphate <=> UMP + Undecaprenyl diphospho N-acetyl-glucosamine in the cytosol. UDP-N-acetylglucosamine:undecaprenylphosphate N-acetylglucosamine -1-phosphate transferase (EC 2.7.8.33), no gene assigned.

superpathway of fatty acid biosynthesis II (plant)
- NADH + H+ + (2E)-Hexadecenoyl-[acp] => NAD + Palmitoyl-ACP in the cytosol. enoyl-[acyl-carrier-protein] reductase (NADH) (n-C16:0) (EC 1.3.1.9), no gene assigned.

superpathway of branched chain amino acid biosynthesis
- NADPH + H+ + 2-Aceto-2-hydroxybutanoate => NADP + 2,3-Dihydroxy-3-methylvalerate in the cytosol. ketol-acid reductoisomerase (2-Acetolactate) (EC 1.1.1.86), no gene assigned.

superpathway of phospholipid biosynthesis I (bacteria)
- Glycerol-3-phosphate + strcoa => CoA + 1-octadecanoyl-sn-glycerol 3-phosphate in the cytosol. stearoyl-glycerol-3-phosphate O-acyltransferase (EC 2.3.1.15), no gene assigned.

Arachidonic acid metabolism
- Leukotriene C4 + Amino acid <=> LTD4 + 5-L-Glutamyl amino acid in the cytosol. (5-Glutamyl)-peptide:amino-acid 5-glutamyltransferase (EC 2.3.2.2), no gene assigned.

Drug metabolism - cytochrome P450
- H2O + Monoethylglycinexylidide <=> H+ + 2,6-DMA + N-Ethylglycine in the cytosol. Monoethylglycinexylidide amidohydrolase (EC 3.1.1.1), no gene assigned.

sulfide oxidation III (persulfide dioxygenase)
- H2O + O2 + S-Sulfanylglutathione => GSH + Sulfite in the cytosol. S-sulfanylglutathione:oxygen oxidoreductase (EC 1.13.11.18), no gene assigned.

ATP biosynthesis
- ADP [cytosol] + Phosphate [cytosol] + 4 H+ [extracellularC] => H2O [cytosol] + ATP [cytosol] + 3 H+ [cytosol]. ATP synthase (four protons for one ATP) (periplasm) (EC 3.6.3.14, 7.1.2.2), no gene assigned.

L-leucine degradation I
- ADP + Phosphate + Isovaleryl-CoA => ATP + CoA + Isovaleric acid in the cytosol. 4-Methyl-2-oxopentanoate:NAD+ oxidoreductase (EC 1.2.1.25), no gene assigned.